EMBL GEMs Thermomonas fusca DSM 15424: Histidine metabolism
Organism: Thermomonas fusca DSM 15424
14 reactions and 14 genes.
The model file names no subsystems; reactions are grouped by the subsystem or pathway that their identifiers have in BiGG, VMH, KEGG or MetaCyc, so a group may be only a fragment of its pathway.

- ATP + Alpha-D-Ribose 5-phosphate <-> AMP + H+ + 5-Phospho-alpha-D-ribose 1-diphosphate in the cytosol. Phosphoribosylpyrophosphate synthetase (EC 2.7.6.1), encoded by WP_028839368.1 or WP_028840385.1.
- ATP + 5-Phospho-alpha-D-ribose 1-diphosphate -> Diphosphate + 1-(5-Phosphoribosyl)-ATP in the cytosol. ATP phosphoribosyltransferase (EC 2.4.2.17), encoded by WP_028838236.1.
- H2O + 1-(5-Phosphoribosyl)-ATP -> H+ + Diphosphate + 1-(5-Phosphoribosyl)-AMP in the cytosol. Phosphoribosyl-ATP pyrophosphatase (EC 3.6.1.31), encoded by WP_028838229.1.
- H2O + 1-(5-Phosphoribosyl)-AMP -> 1-(5-Phosphoribosyl)-5-[(5-phosphoribosylamino)methylideneamino]imidazole-4-carboxamide in the cytosol. Phosphoribosyl-AMP cyclohydrolase (EC 3.5.4.19), encoded by WP_028838229.1.
- 1-(5-Phosphoribosyl)-5-[(5-phosphoribosylamino)methylideneamino]imidazole-4-carboxamide <-> 5-[(5-phospho-1-deoxyribulos-1-ylamino)methylideneamino]-1-(5-phosphoribosyl)imidazole-4-carboxamide in the cytosol. 1-(5-phosphoribosyl)-5-[(5-phosphoribosylamino)methylideneamino)imidazole-4-carboxamide isomerase (EC 5.3.1.16), encoded by WP_028838231.1.
- L-Glutamine + 5-[(5-phospho-1-deoxyribulos-1-ylamino)methylideneamino]-1-(5-phosphoribosyl)imidazole-4-carboxamide -> 5-Amino-1-(5-Phospho-D-ribosyl)imidazole-4-carboxamide + D-erythro-1-(Imidazol-4-yl)glycerol 3-phosphate + L-Glutamate + H+ in the cytosol. Imidazole-glycerol-3-phosphate synthase (EC 4.1.3.-), encoded by WP_028838230.1 and WP_028838232.1.
- D-erythro-1-(Imidazol-4-yl)glycerol 3-phosphate -> H2O + 3-(Imidazol-4-yl)-2-oxopropyl phosphate in the cytosol. Imidazoleglycerol-phosphate dehydratase (EC 4.2.1.19), encoded by WP_028838233.1.
- L-Glutamate + 3-(Imidazol-4-yl)-2-oxopropyl phosphate -> 2-Oxoglutarate + L-Histidinol phosphate in the cytosol. Histidinol-phosphate transaminase (EC 2.6.1.9), encoded by WP_028838234.1.
- H2O + L-Histidinol phosphate -> L-Histidinol + Phosphate in the cytosol. Histidinol-phosphatase (EC 3.1.3.15), encoded by WP_028838233.1.
- H2O + L-Histidinol + 2 NAD+ -> 3 H+ + L-Histidine + 2 NADH in the cytosol. Histidinol dehydrogenase (EC 1.1.1.23), encoded by WP_028838235.1.
- L-Histidine -> Ammonium + Urocanate in the cytosol. Histidase r (EC 4.3.1.3), encoded by WP_028838239.1.
- H2O + Urocanate -> 4-Imidazolone-5-propanoate in the cytosol. Urocanase (EC 4.2.1.49), encoded by WP_028839613.1.
- H2O + 4-Imidazolone-5-propanoate -> H+ + N-Formimidoyl-L-glutamate in the cytosol. Imidazolonepropionase (EC 3.5.2.7), encoded by WP_028839608.1.
- H+ + H2O + N-Formimidoyl-L-glutamate -> L-Glutamate + Formamide in the cytosol. Formimidoylglutamase (EC 3.5.3.8), encoded by WP_028839609.1.